23S rRNA modification in Paracoccus denitrificans PD1222

Genome GCF_000203895.1 (Alphaproteobacteria); 8 of 12 orthologous groups present.

- RlmE, 23S rRNA U2552 (ribose-2'-O)-methylase RlmE/FtsJ (COG0293; EC 2.1.1.166): PDEN_RS19865 (WP_011750224.1, 256 aa)
  uridine(2552) in 23S rRNA + S-adenosyl-L-methionine = 2'-O-methyluridine(2552) in 23S rRNA + S-adenosyl-L-homocysteine + H(+)
- RlmH, 23S rRNA pseudoU1915 N3-methylase RlmH (COG1576; EC 2.1.1.177): PDEN_RS12510 (WP_011748797.1, 155 aa)
  pseudouridine(1915) in 23S rRNA + S-adenosyl-L-methionine = N(3)-methylpseudouridine(1915) in 23S rRNA + S-adenosyl-L-homocysteine + H(+)
- RlmJ, 23S rRNA A2030 N6-methylase RlmJ (COG2961; EC 2.1.1.266): PDEN_RS02885 (WP_011746924.1, 257 aa)
  adenosine(2030) in 23S rRNA + S-adenosyl-L-methionine = N(6)-methyladenosine(2030) in 23S rRNA + S-adenosyl-L-homocysteine + H(+)
- RlmK, 23S rRNA G2069 N7-methylase RlmK or C1962 C5-methylase RlmI (COG1092; EC 2.1.1.264): PDEN_RS09670 (WP_011748243.1, 398 aa)
  guanosine(2069) in 23S rRNA + S-adenosyl-L-methionine = N(2)-methylguanosine(2069) in 23S rRNA + S-adenosyl-L-homocysteine + H(+)
- RlmL, 23S rRNA G2445 N2-methylase RlmL (COG0116; EC 2.1.1.173): PDEN_RS11810 (WP_041530261.1, 364 aa)
  guanosine(2445) in 23S rRNA + S-adenosyl-L-methionine = N(2)-methylguanosine(2445) in 23S rRNA + S-adenosyl-L-homocysteine + H(+)
- RlmN, 23S rRNA A2503 and tRNA A37 adenine C2-methylase RlmN (COG0820; EC 2.1.1.192): PDEN_RS12450 (WP_011748785.1, 391 aa)
  (1) adenosine(2503) in 23S rRNA + 2 reduced [2Fe-2S]-[ferredoxin] + 2 S-adenosyl-L-methionine = 2-methyladenosine(2503) in 23S rRNA + 5'-deoxyadenosine + L-methionine + 2 oxidized [2Fe-2S]-[ferredoxin] + S-adenosyl-L-homocysteine. (2) adenosine(37) in tRNA + 2 reduced [2Fe-2S]-[ferredoxin] + 2 S-adenosyl-L-methionine = 2-methyladenosine(37) in tRNA + 5'-deoxyadenosine + L-methionine + 2 oxidized [2Fe-2S]-[ferredoxin] + S-adenosyl-L-homocysteine
- RlhA, 23S rRNA C2501 and tRNA U34 5'-hydroxylation protein RlhA/YrrN/YrrO (COG0826): PDEN_RS21065 (WP_041530457.1, 330 aa), PDEN_RS21070 (WP_011750458.1, 296 aa)
- RluA, 23S rRNA- or tRNA-specific pseudouridine synthase RluA (COG0564; EC 5.4.99.28;EC 5.4.99.29): PDEN_RS03925 (WP_011747130.1, 348 aa), PDEN_RS11005 (WP_011748502.1, 341 aa), PDEN_RS13955 (WP_011749079.1, 215 aa)
  uridine(32) in tRNA = pseudouridine(32) in tRNA; uridine(746) in 23S rRNA = pseudouridine(746) in 23S rRNA
Not found in this genome: RlmF (COG3129), RlmM (COG2933), MrnC (COG1939), YhaM (COG3481)
